# Protein export - Marinobacter sp. JH2
KEGG pathway marj03060
Organism: Marinobacter sp. JH2 (Prokaryotes > Bacteria > other Gammaproteobacteria > Marinobacter)
Derived from the reference map by orthology, which does not show that the pathway is active here.
Class: Genetic Information Processing > Folding, sorting and degradation

## Genes
- secY (MARI_22950): protein translocase subunit SecY [K03076]
- MARI_23280: hypothetical protein [K03073]
- MARI_33200: hypothetical protein [K03075]
- secD (MARI_08680): protein translocase subunit SecD [K03072]
- secF (MARI_08690): protein translocase subunit SecF [K03074]
- yajC (MARI_08670): Sec translocon accessory complex subunit YajC [K03210]
- yidC (MARI_27830): membrane protein insertase YidC [K03217]
- secA (MARI_21340): protein translocase subunit SecA [K03070; EC 7.4.2.8]
- secB (MARI_00080): protein-export protein SecB [K03071]
- ffh (MARI_20040): signal recognition particle protein [K03106; EC 3.6.5.4]
- ftsY (MARI_29340): signal recognition particle receptor FtsY [K03110]
- tatA (MARI_32300): Sec-independent protein translocase protein TatA [K03116]
- tatB (MARI_32290): Sec-independent protein translocase protein TatB [K03117]
- tatC (MARI_32280): Sec-independent protein translocase protein TatC [K03118]
- lepB (MARI_19800): signal peptidase I [K03100; EC 3.4.21.89]
- lspA_1 (MARI_06060): lipoprotein signal peptidase [K03101; EC 3.4.23.36]
- lspA_2 (MARI_13540): lipoprotein signal peptidase [K03101; EC 3.4.23.36]
- lspA_3 (MARI_21970): lipoprotein signal peptidase [K03101; EC 3.4.23.36]
